5-phospho-alpha-D-ribose 1-diphosphate biosynthesis in Spelaeicoccus albus

Class: Metabolic intermediate biosynthesis. Proteins placed by automatic annotation (unreviewed entries).

Sub-pathway: 5-phospho-alpha-D-ribose 1-diphosphate from D-ribose 5-phosphate (route I)
Step 1 of 1: ribose-phosphate diphosphokinase (EC 2.7.6.1). Genes: prs (BJY26_002166, A0A7Z0D2V1)
  D-ribose 5-phosphate + ATP = 5-phospho-alpha-D-ribose 1-diphosphate + AMP + H(+) [RHEA:15609]
